4-aminobutanoate degradation in Exidia glandulosa HHB12029

Class: Amino-acid degradation. Proteins placed by automatic annotation (unreviewed entries).

Member: succinate-semialdehyde dehydrogenase (NAD(+)) (EC 1.2.1.24); succinate-semialdehyde dehydrogenase [NAD(P)(+)] (EC 1.2.1.16); succinate-semialdehyde dehydrogenase (NADP(+)) (EC 1.2.1.79). Genes: EXIGLDRAFT_716171 (A0A165QWS2)
  succinate semialdehyde + NAD(+) + H2O = succinate + NADH + 2 H(+) [RHEA:13217]
  succinate semialdehyde + NADP(+) + H2O = succinate + NADPH + 2 H(+) [RHEA:13213]
